Organism: Oceaniferula marina. Proteins placed by automatic annotation (unreviewed entries).

Sub-pathway: iminoaspartate from L-aspartate (oxidase route)
Step 1 of 1: L-aspartate oxidase (EC 1.4.3.16). Genes: nadB (HW115_12030, A0A851GFP3)
  L-aspartate + O2 = iminosuccinate + H2O2 [RHEA:25876]

Sub-pathway: nicotinate D-ribonucleotide from quinolinate
Step 1 of 1: nicotinate-nucleotide diphosphorylase (carboxylating) (EC 2.4.2.19). Genes: nadC (HW115_14715, A0A851GH68)
  nicotinate beta-D-ribonucleotide + CO2 + diphosphate = quinolinate + 5-phospho-alpha-D-ribose 1-diphosphate + 2 H(+) [RHEA:12733]

Sub-pathway: deamido-NAD(+) from nicotinate D-ribonucleotide
Step 1 of 1: nicotinate-nucleotide adenylyltransferase (EC 2.7.7.18). Genes: nadD (HW115_10435, A0A851GFP7)
  nicotinate beta-D-ribonucleotide + ATP + H(+) = deamido-NAD(+) + diphosphate [RHEA:22860]

Sub-pathway: NAD(+) from deamido-NAD(+) (L-Gln route)
Step 1 of 1: NAD(+) synthase (glutamine-hydrolyzing) (EC 6.3.5.1). Genes: nadE (HW115_01350, A0A851GHY9)
  deamido-NAD(+) + L-glutamine + ATP + H2O = L-glutamate + AMP + diphosphate + NAD(+) + H(+) [RHEA:24384]

Not placed at a step:
Other members. Genes: nadA (HW115_15015, A0A851GHC9)

Pathway: NAD(+) biosynthesis (cofactor biosynthesis) in Oceaniferula marina.
